One subsystem of 13616 (GEMsforTrophicLevels), a genome-scale metabolic model of Monodelphis domestica: 100 reactions and 62 genes.

- citrulline + H+ + Pi <=> carbamoyl-phosphate + ornithine in the mitochondria. HMR_3809 (EC 2.1.3.3), encoded by OTC. PMID 12788037, 893420.
- AKG + ornithine <=> glutamate + L-glutamate 5-semialdehyde in the mitochondria. HMR_3807 (EC 2.6.1.13), encoded by OAT. PMID 11465067, 3816496, 6819292.
- glutamate + 2 H+ + NADH <=> H2O + L-glutamate 5-semialdehyde + NAD+ in the mitochondria. HMR_3806 (EC 1.5.1.12), encoded by ALDH4A1. PMID 1286669, 2211729.
- 1-pyrroline-5-carboxylate + H+ + H2O <=> L-glutamate 5-semialdehyde in the mitochondria. HMR_3820 (EC 1.5.1.12), encoded by ALDH4A1. PMID 1286669, 2211729, 8621661.
- ATP + glutamate => ADP + glutamyl-5-phosphate in the mitochondria. HMR_3895 (EC 2.7.2.11), encoded by ALDH18A1. PMID 10736367, 8761662.
- glutamyl-5-phosphate + H+ + NADPH => L-glutamate 5-semialdehyde + NADP+ + Pi in the mitochondria. HMR_3897 (EC 1.2.1.41), encoded by ALDH18A1. PMID 10736367, 8761662.
- acetyl-CoA + glutamate => CoA + H+ + N-acetyl-L-glutamate in the mitochondria. HMR_8416, encoded by NAGS.
- arginine + H2O => ornithine + urea in the cytosol. HMR_3816 (EC 3.5.3.1), encoded by ARG2 or ARG1. PMID 12055339, 3583682, 743206, 9144563.
- H+ + ornithine => CO2 + putrescine in the cytosol. HMR_4212 (EC 4.1.1.17), encoded by ODC1 or ENSMODG00000023822. PMID 10623504, 15670771, 6853503, 8608396.
- putrescine + S-adenosylmethioninamine => 5-methylthioadenosine + H+ + spermidine in the cytosol. HMR_4075 (EC 2.5.1.16), encoded by SRM. PMID 2730590, 3109311.
- 5-methylthioadenosine + Pi => adenine + methylthioribose-1p in the cytosol. HMR_5384 (EC 2.4.2.28), encoded by MTAP. PMID 1903946, 415762, 5378381, 7732755.
- S-adenosylmethioninamine + spermidine => 5-methylthioadenosine + H+ + spermine in the cytosol. HMR_4077 (EC 2.5.1.16, 2.5.1.22), encoded by SMS or ENSMODG00000008356 or SRM. PMID 2730590, 3109311.
- CoA + H+ + N1-acetylspermine <=> acetyl-CoA + spermine in the cytosol. HMR_6929 (EC 2.3.1.57), encoded by SAT2 or SAT1. PMID 10978316.
- CoA + H+ + N1-acetylspermidine <=> acetyl-CoA + spermidine in the cytosol. HMR_6938 (EC 2.3.1.57), encoded by SAT2 or SAT1. PMID 10978316.
- CoA + H+ + N8-acetylspermidine <=> acetyl-CoA + spermidine in the cytosol. HMR_6940, no gene assigned.
- CoA + H+ + N1,N12-diacetylspermine <=> acetyl-CoA + N1-acetylspermine in the cytosol. HMR_6956, no gene assigned.
- CoA + H+ + N1,N8-diacetylspermidine <=> acetyl-CoA + N1-acetylspermidine in the cytosol. HMR_6960, no gene assigned.
- acetyl-CoA + putrescine => CoA + H+ + N-acetylputrescine in the cytosol. HMR_8603 (EC 2.3.1.57), encoded by SAT2 or SAT1.
- H2O + N-acetylputrescine + O2 => H+ + H2O2 + N4-acetylaminobutanal + NH3 in the cytosol. HMR_8604 (EC 1.4.3.4), encoded by AOC1 or LOC100011232 or MAOB or ENSMODG00000021093 or LOC107651099.
- H2O + N4-acetylaminobutanal + NAD+ => 4-acetamidobutanoate + 2 H+ + NADH in the cytosol. HMR_8605 (EC 1.2.1.3), encoded by ENSMODG00000000455 or ALDH7A1 or ALDH9A1 or ALDH3A2 or ALDH2 or ALDH1B1.
- H2O + N1-acetylspermidine + O2 => acetamidopropanal + H2O2 + putrescine in the cytosol. HMR_6961 (EC 1.5.3.13, 1.5.3.16), encoded by PAOX or SMOX. PMID 11454677, 9359869.
- H2O + O2 + putrescine => 4-aminobutanal + H+ + H2O2 + NH3 in the cytosol. HMR_8606 (EC 1.4.3.22), encoded by AOC1 or LOC100011232.
- H2O + N1-acetylspermine + O2 => acetamidopropanal + H2O2 + spermidine in the cytosol. HMR_6958 (EC 1.5.3.13, 1.5.3.16), encoded by PAOX or SMOX. PMID 11454677, 9359869.
- H2O + O2 + spermidine => H+ + H2O2 + NH3 + spermidine monoaldehyde 1 in the cytosol. HMR_6941 (EC 1.4.3.6, 1.4.3.21, 1.4.3.22), encoded by AOC1 or LOC100011232 or LOC107651099. PMID 10047787, 7040832.
- H2O + O2 + spermidine monoaldehyde 1 => H+ + H2O2 + NH3 + spermidine dialdehyde in the cytosol. HMR_6947 (EC 1.4.3.6, 1.4.3.21, 1.4.3.22), encoded by AOC1 or LOC100011232 or LOC107651099. PMID 7040832, 10047787.
- H2O + NAD+ + spermidine monoaldehyde 1 => 2 H+ + NADH + putreanine in the cytosol. HMR_6953 (EC 1.2.1.-), encoded by FAR1 or FAR2 or ALDH8A1. PMID 7040832, 10047787.
- H2O + O2 + spermidine => H+ + H2O2 + NH3 + spermidine monoaldehyde 2 in the cytosol. HMR_6944 (EC 1.4.3.6, 1.4.3.21, 1.4.3.22), encoded by AOC1 or LOC100011232 or LOC107651099. PMID 7040832, 10047787.
- H2O + O2 + spermidine monoaldehyde 2 => H+ + H2O2 + NH3 + spermidine dialdehyde in the cytosol. HMR_6950 (EC 1.4.3.6, 1.4.3.21, 1.4.3.22), encoded by AOC1 or LOC100011232 or LOC107651099. PMID 10047787, 7040832.
- H2O + NAD+ + spermidine monoaldehyde 2 => 2 H+ + isoputreanine + NADH in the cytosol. HMR_6954 (EC 1.2.1.-), encoded by FAR1 or FAR2 or ALDH8A1. PMID 7040832, 10047787.
- dehydrospermidine + H+ + NADH <=> NAD+ + spermidine in the cytosol. HMR_6965 (EC 2.5.1.46), encoded by DHPS or ENSMODG00000051195. PMID 9188485.
- 1,3-diaminopropane + deoxyhypusine <=> lysine + spermidine in the cytosol. HMR_6967 (EC 2.5.1.46), encoded by DHPS or ENSMODG00000051195. PMID 9188485.
- H2O + O2 + spermine => H+ + H2O2 + NH3 + spermine monoaldehyde in the cytosol. HMR_6931 (EC 1.4.3.6, 1.4.3.21, 1.4.3.22), encoded by AOC1 or LOC100011232 or LOC107651099. PMID 7040832, 10047787.
- H2O + O2 + spermine monoaldehyde => H+ + H2O2 + NH3 + spermine dialdehyde in the cytosol. HMR_6934 (EC 1.4.3.6, 1.4.3.21, 1.4.3.22), encoded by AOC1 or LOC100011232 or LOC107651099. PMID 10047787, 7040832.
- 2 H+ + NADH + spermic acid 1 <=> H2O + NAD+ + spermine monoaldehyde in the cytosol. HMR_6973 (EC 1.2.1.-), encoded by FAR1 or FAR2 or ALDH8A1. PMID 10047787, 7040832.
- H2O + N-acetylornithine <=> acetate + ornithine in the cytosol. HMR_8425 (EC 3.5.1.14), encoded by ACY1.
- arginine + H2O => citrulline + H+ + NH3 in the cytosol. HMR_3832 (EC 3.5.3.6), no gene assigned.
- CO2 + H2O => H+ + HCO3- in the mitochondria. HMR_3956 (EC 4.2.1.1), encoded by CA5A or CA5B.
- H+ + SAM => CO2 + S-adenosylmethioninamine in the cytosol. HMR_4073 (EC 4.1.1.50), encoded by AMD1. PMID 1764068.
- arginine + H+ + NADPH + O2 <=> H2O + N-(omega)-hydroxyarginine + NADP+ in the cytosol. HMR_4190 (EC 1.14.13.39), encoded by NOS3 or NOS1 or NOS2. PMID 11125020, 7515853.
- 2 N-(omega)-hydroxyarginine + NADPH + 2 O2 => 2 citrulline + H+ + 2 H2O + NADP+ + 2 NO in the cytosol. HMR_3993 (EC 1.14.13.39), encoded by NOS3 or NOS1 or NOS2.
- arginine + H+ => agmatine + CO2 in the mitochondria. HMR_4191 (EC 4.1.1.19), encoded by AZIN2. PMID 10800966, 14738999.
- agmatine + H2O => putrescine + urea in the mitochondria. HMR_4424 (EC 3.5.3.11), encoded by AGMAT. PMID 11804860, 14648699.
- H+ + ornithine => CO2 + putrescine in the extracellular. L-Ornithine Carboxy-Lyase (Putrescine-Forming) (EC 4.1.1.17), encoded by ODC1 or ENSMODG00000023822. PMID 10623504, 15670771, 6853503, 8608396.
- H2O + O2 + putrescine => 4-aminobutanal + H+ + H2O2 + NH3 in the extracellular. HMR_4423 (EC 1.4.3.10, 1.4.3.6), encoded by AOC1 or LOC100011232 or LOC107651099. PMID 12072962, 15795708, 17006978, 6403048.
- creatine + H+ + SAH <=> guanidinoacetate + SAM in the cytosol. HMR_4583 (EC 2.1.1.2), encoded by GAMT. PMID 11165387, 12969151, 13192118, 15465786, 8547310.
- H2O + O2 + spermine => H+ + H2O2 + NH3 + spermine monoaldehyde in the extracellular. HMR_6932 (EC 1.4.3.6, 1.4.3.21, 1.4.3.22), encoded by AOC1 or LOC100011232 or LOC107651099. PMID 7040832, 10047787.
- H2O + O2 + spermine monoaldehyde => H+ + H2O2 + NH3 + spermine dialdehyde in the extracellular. HMR_6935 (EC 1.4.3.6, 1.4.3.21, 1.4.3.22), encoded by AOC1 or LOC100011232 or LOC107651099. PMID 10047787, 7040832.
- H2O + O2 + spermidine => H+ + H2O2 + NH3 + spermidine monoaldehyde 1 in the extracellular. HMR_6942 (EC 1.4.3.6, 1.4.3.21, 1.4.3.22), encoded by AOC1 or LOC100011232 or LOC107651099. PMID 10047787, 7040832.
- H2O + O2 + spermidine monoaldehyde 1 => H+ + H2O2 + NH3 + spermidine dialdehyde in the extracellular. HMR_6948 (EC 1.4.3.6, 1.4.3.21, 1.4.3.22), encoded by AOC1 or LOC100011232 or LOC107651099. PMID 7040832, 10047787.
- H2O + O2 + spermidine => H+ + H2O2 + NH3 + spermidine monoaldehyde 2 in the extracellular. HMR_6945 (EC 1.4.3.6, 1.4.3.21, 1.4.3.22), encoded by AOC1 or LOC100011232 or LOC107651099. PMID 7040832, 10047787.
- H2O + O2 + spermidine monoaldehyde 2 => H+ + H2O2 + NH3 + spermidine dialdehyde in the extracellular. HMR_6951 (EC 1.4.3.6, 1.4.3.21, 1.4.3.22), encoded by AOC1 or LOC100011232 or LOC107651099. PMID 10047787, 7040832.
- 1-pyrroline + H2O <=> 4-aminobutanal in the mitochondria. HMR_6955 (EC 2.6.1.82), no gene assigned. PMID 7040832, 10047787.
- 4-aminobutanal + H2O + NADP+ => 4-aminobutyrate + 2 H+ + NADPH in the mitochondria. HMR_4605 (EC 1.2.1.3), encoded by ENSMODG00000000455 or ALDH7A1 or ALDH9A1 or ALDH3A2 or ALDH2 or ALDH1B1. PMID 10467734, 11790142, 4817964, 8155713, 8645224, 8786138.
- CoA + H+ + N1,N12-diacetylspermine <=> acetyl-CoA + N1-acetylspermine in the peroxisome. HMR_6957, no gene assigned.
- CoA + H+ + N1-acetylspermine <=> acetyl-CoA + spermine in the peroxisome. HMR_6930 (EC 2.3.1.57), encoded by SAT2 or SAT1. PMID 10978316.
- CoA + H+ + N1-acetylspermidine <=> acetyl-CoA + spermidine in the peroxisome. HMR_6939 (EC 2.3.1.57), encoded by SAT2 or SAT1. PMID 10978316.
- H2O + O2 + spermidine => H+ + H2O2 + NH3 + spermidine monoaldehyde 1 in the peroxisome. HMR_6943 (EC 1.4.3.6, 1.4.3.21, 1.4.3.22), encoded by AOC1 or LOC100011232 or LOC107651099. PMID 10047787, 7040832.
- H2O + O2 + spermidine monoaldehyde 1 => H+ + H2O2 + NH3 + spermidine dialdehyde in the peroxisome. HMR_6949 (EC 1.4.3.6, 1.4.3.21, 1.4.3.22), encoded by AOC1 or LOC100011232 or LOC107651099. PMID 7040832, 10047787.
- H2O + O2 + spermidine => H+ + H2O2 + NH3 + spermidine monoaldehyde 2 in the peroxisome. HMR_6946 (EC 1.4.3.6, 1.4.3.21, 1.4.3.22), encoded by AOC1 or LOC100011232 or LOC107651099. PMID 7040832, 10047787.
- H2O + O2 + spermidine monoaldehyde 2 => H+ + H2O2 + NH3 + spermidine dialdehyde in the peroxisome. HMR_6952 (EC 1.4.3.6, 1.4.3.21, 1.4.3.22), encoded by AOC1 or LOC100011232 or LOC107651099. PMID 10047787, 7040832.
- H2O + O2 + spermine => H+ + H2O2 + NH3 + spermine monoaldehyde in the peroxisome. HMR_6933 (EC 1.4.3.6, 1.4.3.21, 1.4.3.22), encoded by AOC1 or LOC100011232 or LOC107651099. PMID 7040832, 10047787.
- H2O + O2 + spermine monoaldehyde => H+ + H2O2 + NH3 + spermine dialdehyde in the peroxisome. HMR_6936 (EC 1.4.3.6, 1.4.3.21, 1.4.3.22), encoded by AOC1 or LOC100011232 or LOC107651099. PMID 10047787, 7040832.
- H2O + N1-acetylspermine + O2 => acetamidopropanal + H2O2 + spermidine in the peroxisome. HMR_6959 (EC 1.5.3.13, 1.5.3.16), encoded by PAOX or SMOX. PMID 11454677, 9359869.
- H2O + N1,N12-diacetylspermine + O2 => acetamidopropanal + H2O2 + N1-acetylspermidine in the cytosol. HMR_6963 (EC 1.5.3.13, 1.5.3.16), encoded by PAOX or SMOX. PMID 11454677, 9359869.
- H2O + N1,N12-diacetylspermine + O2 => acetamidopropanal + H2O2 + N1-acetylspermidine in the peroxisome. HMR_6964 (EC 1.5.3.13, 1.5.3.16), encoded by PAOX or SMOX. PMID 11454677, 9359869.
- H2O + N1-acetylspermidine + O2 => acetamidopropanal + H2O2 + putrescine in the peroxisome. HMR_6962 (EC 1.5.3.13, 1.5.3.16), encoded by PAOX or SMOX. PMID 11454677, 9359869.
- 1,3-diaminopropane + 1-pyrroline <=> dehydrospermidine in the cytosol. HMR_6966 (EC 2.5.1.46), encoded by DHPS or ENSMODG00000051195. PMID 9188485.
- arginine + H2O => ornithine + urea in the mitochondria. HMR_8426 (EC 3.5.3.1), encoded by ARG2 or ARG1.
- ADP + creatine-phosphate + H+ <=> ATP + creatine in the mitochondria. HMR_8427 (EC 2.7.3.2), encoded by CKB or CKMT1A or CKMT2 or CKM.
- creatine-phosphate => creatinine + Pi in the cytosol. HMR_8431, no gene assigned.
- FAD + sarcosine + THF => 5,10-methylene-THF + FADH2 + glycine in the mitochondria. HMR_8432 (EC 1.5.8.3), encoded by SARDH.
- D-proline + O2 => 1-pyrroline-2-carboxylate + H+ + H2O2 in the cytosol. HMR_8608 (EC 1.4.3.3), encoded by ENSMODG00000041015.
- 2,3-diketo-5-methylthiopentyl-1-phosphate + H2O + O2 => 4-methylthio-2-oxobutanoic acid + formate + 2 H+ + Pi in the cytosol. 2, 3-Diketo-5-Methylthio-1-Phosphopentane Degradation Reaction, no gene assigned. PMID 2543672.
- 4-methylthio-2-oxobutanoic acid + glutamine + 2 H+ => glutamate + methionine in the cytosol. HMR_8607, no gene assigned.
- O2 + D-proline => H+ + H2O2 + 1-pyrroline-2-carboxylate in the peroxisome. D-Proline Oxidase, Perixosomal (EC 1.4.3.3), encoded by ENSMODG00000041015. PMID 16141519.
- H2O + NAD+ + N4-acetylaminobutanal => 2 H+ + NADH + 4-acetamidobutanoate in the mitochondria. N4-Acetylaminobutanal:NAD+ Oxidoreductase, Mitochondrial (EC 1.5.1.12), encoded by ENSMODG00000000455 or ALDH2 or ALDH4A1 or ALDH1B1.
- O2 + AKG + proline => CO2 + succinate + trans-4-hydroxy-L-proline in the endoplasmic reticulum. L-Proline, 2-Oxoglutarate:Oxygen Oxidoreductase (4-Hydroxylating), Endoplasmatic Reticulum (EC 1.14.11.2), encoded by ((ENSMODG00000038347 or ENSMODG00000040467 or ENSMODG00000050598) and P4HA1) or ((ENSMODG00000038347 or ENSMODG00000040467 or ENSMODG00000050598) and P4HA2). PMID 12714038, 2543975, 3034602.
- arginine + 2 NADPH + 2 O2 => citrulline + 2 H2O + 2 NADP+ + NO in the cytosol. L-Arginine, NADPH:Oxygen Oxidoreductase (Nitric-Oxide-Forming) (EC 1.14.13.39), encoded by NOS3 or NOS1 or NOS2. PMID 11125020, 7515853.
- AKG + L-erythro-4-hydroxyglutamate => glutamate + 4-hydroxy-2-oxoglutarate in the cytosol. L-Erythro-4-Hydroxyglutamate:2-Oxoglutarate Aminotransferase (EC 2.6.1.1), encoded by GOT1. PMID 13948827.
- 1-pyrroline-5-carboxylate + H+ + H2O <=> L-glutamate 5-semialdehyde in the cytosol. HMR_3819 (EC 1.5.1.12), encoded by ALDH4A1.
- 1-pyrroline-5-carboxylate + 2 H+ + NADPH => NADP+ + proline in the cytosol. HMR_3833 (EC 1.5.1.2), encoded by PYCR1 or PYCR2 or LOC100025872. PMID 12514185, 2722838, 3768405, 6250440.
- AKG + O2 + proline => CO2 + succinate + trans-4-hydroxy-L-proline in the cytosol. HMR_4776 (EC 1.14.11.2), encoded by P4HA1 or P4HA3 or P4HA2.
- NAD+ + trans-4-hydroxy-L-proline => 2 H+ + L-1-pyrroline-3-hydroxy-5-carboxylate + NADH in the cytosol. HMR_4778 (EC 1.5.1.2), encoded by PYCR1 or PYCR2 or LOC100025872. PMID 12514185, 3768405, 6250440, 675382.
- NADP+ + trans-4-hydroxy-L-proline => 2 H+ + L-1-pyrroline-3-hydroxy-5-carboxylate + NADPH in the cytosol. HMR_4780 (EC 1.5.1.2), encoded by PYCR1 or PYCR2 or LOC100025872. PMID 12514185, 3768405, 6250440, 675382.
- FAD + proline => 1-pyrroline-5-carboxylate + FADH2 + H+ in the cytosol. HMR_8610 (EC 1.5.99.8), encoded by PRODH2.
- 1-pyrroline-5-carboxylate + 2 H+ + NADH => NAD+ + proline in the cytosol. HMR_3835 (EC 1.5.1.2), encoded by PYCR1 or PYCR2 or LOC100025872. PMID 12376638, 12514185, 16730026, 3768405, 6250440, 9003320.
- 1-pyrroline-5-carboxylate + 2 H+ + NADH => NAD+ + proline in the mitochondria. HMR_3837 (EC 1.5.1.2), encoded by PYCR1 or PYCR2 or LOC100025872.
- 1-pyrroline-5-carboxylate + H+ + ubiquinol <=> proline + ubiquinone in the mitochondria. HMR_3838 (EC 1.5.99.8), encoded by PRODH2. PMID 18506409.
- AKG + O2 + proline => CO2 + succinate + trans-4-hydroxy-L-proline in the mitochondria. L-Proline, 2-Oxoglutarate:Oxygen Oxidoreductase (4-Hydroxylating) (EC 1.14.11.2), encoded by P4HA1 or P4HA3 or P4HA2.
- NAD+ + trans-4-hydroxy-L-proline => 2 H+ + L-1-pyrroline-3-hydroxy-5-carboxylate + NADH in the mitochondria. HMR_4779 (EC 1.5.1.2), encoded by PYCR1 or PYCR2 or LOC100025872. PMID 12514185, 3768405, 6250440, 675382.
- 2 H2O + L-1-pyrroline-3-hydroxy-5-carboxylate + NAD+ => H+ + L-erythro-4-hydroxyglutamate + NADH in the mitochondria. HMR_4784 (EC 1.5.1.12), encoded by ALDH4A1. PMID 1286669, 15535970, 2211729.
- AKG + L-erythro-4-hydroxyglutamate => 4-hydroxy-2-oxoglutarate + glutamate in the mitochondria. HMR_4786 (EC 2.6.1.1, 2.6.1.23), encoded by GOT1 or GOT2.
- 4-hydroxy-2-oxoglutarate => glyoxalate + pyruvate in the mitochondria. HMR_4787 (EC 4.1.3.16), encoded by HOGA1.
- 2 H+ + L-erythro-4-hydroxyglutamate + NADH <=> H2O + L-4-hydroxyglutamate semialdehyde + NAD+ in the mitochondria. HMR_8097 (EC 1.5.1.12), encoded by ALDH4A1.
- H+ + H2O + L-1-pyrroline-3-hydroxy-5-carboxylate <=> L-4-hydroxyglutamate semialdehyde in the mitochondria. HMR_8096 (EC 1.5.1.12), encoded by ALDH4A1.
- L-erythro-4-hydroxyglutamate + OAA => 4-hydroxy-2-oxoglutarate + aspartate in the mitochondria. HMR_8098 (EC 2.6.1.21), encoded by GOT2.
- 2 H2O + L-1-pyrroline-3-hydroxy-5-carboxylate + NADP+ => H+ + L-erythro-4-hydroxyglutamate + NADPH in the mitochondria. HMR_4785 (EC 1.5.1.12), encoded by ALDH4A1. PMID 1286669, 2211729.
- NADP+ + trans-4-hydroxy-L-proline => 2 H+ + L-1-pyrroline-3-hydroxy-5-carboxylate + NADPH in the mitochondria. HMR_4781 (EC 1.5.1.2), encoded by PYCR1 or PYCR2 or LOC100025872. PMID 12514185, 3768405, 6250440, 675382.
- FAD + proline => 1-pyrroline-5-carboxylate + FADH2 + H+ in the mitochondria. HMR_8611 (EC 1.5.99.8), encoded by PRODH2.
- 1-pyrroline-5-carboxylate + 2 H+ + NADPH => NADP+ + proline in the mitochondria. HMR_8609 (EC 1.5.1.2), encoded by PYCR1 or PYCR2 or LOC100025872.

Genes: ALDH4A1, OAT, OTC, ARG2, ARG1, PYCR1, PYCR2, LOC100025872, PRODH2, ALDH18A1, CA5A, CA5B, NOS3, NOS1, NOS2, AMD1, SRM, SMS, ENSMODG00000008356, AZIN2, ODC1, ENSMODG00000023822, AOC1, LOC100011232, LOC107651099, AGMAT, GAMT, ENSMODG00000000455, ALDH7A1, ALDH9A1, ALDH3A2, ALDH2, ALDH1B1, P4HA1, P4HA3, P4HA2, GOT1, GOT2, HOGA1, MTAP, SAT2, SAT1, FAR1, FAR2, ALDH8A1, PAOX, SMOX, DHPS, ENSMODG00000051195, NAGS, ACY1, CKB, CKMT1A, CKMT2, CKM, SARDH, MAOB, ENSMODG00000021093, ENSMODG00000041015, ENSMODG00000038347, ENSMODG00000040467, ENSMODG00000050598

Subsystem: Arginine and proline metabolism